Chorismate biosynthesis in Paracoccus halophilus

Class: Metabolic intermediate biosynthesis. Proteins placed by automatic annotation (unreviewed entries).

Sub-pathway: chorismate from D-erythrose 4-phosphate and phosphoenolpyruvate
Step 2 of 7: 3-dehydroquinate synthase (EC 4.2.3.4). Genes: aroB (IT41_03485, A0A099F6X4)
  7-phospho-2-dehydro-3-deoxy-D-arabino-heptonate = 3-dehydroquinate + phosphate [RHEA:21968]
Step 3 of 7: 3-dehydroquinate dehydratase (EC 4.2.1.10). Genes: aroQ (IT41_10770, A0A099F281)
  3-dehydroquinate = 3-dehydroshikimate + H2O [RHEA:21096]
Step 4 of 7: shikimate dehydrogenase (NADP(+)) (EC 1.1.1.25). Genes: aroE (IT41_05740, A0A099F6G1)
  shikimate + NADP(+) = 3-dehydroshikimate + NADPH + H(+) [RHEA:17737]
Step 5 of 7: shikimate kinase (EC 2.7.1.71). Genes: aroK (IT41_03490, A0A099F674)
  shikimate + ATP = 3-phosphoshikimate + ADP + H(+) [RHEA:13121]
Step 6 of 7: 3-phosphoshikimate 1-carboxyvinyltransferase (EC 2.5.1.19). Genes: aroA (IT41_09660, A0A099F2G7)
  3-phosphoshikimate + phosphoenolpyruvate = 5-O-(1-carboxyvinyl)-3-phosphoshikimate + phosphate [RHEA:21256]
Step 7 of 7: chorismate synthase (EC 4.2.3.5). Genes: aroC (IT41_01975, A0A099F8I5)
  5-O-(1-carboxyvinyl)-3-phosphoshikimate = chorismate + phosphate [RHEA:21020]
